Peptidoglycan biosynthesis - Paenibacillus macerans
KEGG pathway pmae00550
Organism: Paenibacillus macerans (Prokaryotes > Bacteria > Bacilli > Paenibacillus)
The steps and any description are KEGG's general ones. This genome's genes are matched to them by orthology.
Only part of this genome's gene assignments is listed here.
Class: Metabolism > Glycan biosynthesis and metabolism

Reactions:
UDP-N-acetylmuramate => UDP-N-acetylmuramoyl-L-alanine. ATP + UDP-N-acetylmuramate + L-Alanine <=> ADP + Orthophosphate + UDP-N-acetylmuramoyl-L-alanine (R03193, EC 6.3.2.8). Catalysed by UDP-N-acetylmuramate--alanine ligase: murC (LMZ02_29370).
UDP-N-acetylmuramoyl-L-alanine => UDP-N-acetylmuramoyl-L-alanyl-D-glutamate. ATP + UDP-N-acetylmuramoyl-L-alanine + D-Glutamate <=> ADP + Orthophosphate + UDP-N-acetylmuramoyl-L-alanyl-D-glutamate (R02783, EC 6.3.2.9). Catalysed by UDP-N-acetylmuramoylalanine--D-glutamate ligase: murD (LMZ02_26265).
UDP-N-acetylmuramoyl-L-alanyl-gamma-D-glutamyl-L-lysine + D-Alanyl-D-alanine => UDPMurNAc(oyl-L-Ala-D-gamma-Glu-L-Lys-D-Ala-D-Ala). ATP + UDP-N-acetylmuramoyl-L-alanyl-gamma-D-glutamyl-L-lysine + D-Alanyl-D-alanine <=> ADP + Orthophosphate + UDPMurNAc(oyl-L-Ala-D-gamma-Glu-L-Lys-D-Ala-D-Ala) (R04573, EC 6.3.2.10). Catalysed by UDP-N-acetylmuramoyl-tripeptide--D-alanyl-D-alanine ligase: LMZ02_26275.
UDPMurNAc(oyl-L-Ala-D-gamma-Glu-L-Lys-D-Ala-D-Ala) + di-trans,poly-cis-Undecaprenyl phosphate => MurAc(oyl-L-Ala-D-gamma-Glu-L-Lys-D-Ala-D-Ala)-diphospho-undecaprenol. UDPMurNAc(oyl-L-Ala-D-gamma-Glu-L-Lys-D-Ala-D-Ala) + di-trans,poly-cis-Undecaprenyl phosphate <=> UMP + MurAc(oyl-L-Ala-D-gamma-Glu-L-Lys-D-Ala-D-Ala)-diphospho-undecaprenol (R05629, EC 2.7.8.13). Catalysed by phospho-N-acetylmuramoyl-pentapeptide-transferase: mraY (LMZ02_26270).
MurAc(oyl-L-Ala-D-gamma-Glu-L-Lys-D-Ala-D-Ala)-diphospho-undecaprenol => Undecaprenyl-diphospho-N-acetylmuramoyl-(N-acetylglucosamine)-L-alanyl-gamma-D-glutamyl-L-lysyl-D-alanyl-D-alanine. MurAc(oyl-L-Ala-D-gamma-Glu-L-Lys-D-Ala-D-Ala)-diphospho-undecaprenol + UDP-N-acetyl-alpha-D-glucosamine <=> Undecaprenyl-diphospho-N-acetylmuramoyl-(N-acetylglucosamine)-L-alanyl-gamma-D-glutamyl-L-lysyl-D-alanyl-D-alanine + UDP (R05662, EC 2.4.1.227). Catalysed by UDP-N-acetylglucosamine--N-acetylmuramyl-(pentapeptide) pyrophosphoryl-undecaprenol N-acetylglucosamine transferase: murG (LMZ02_26255).
UDP-N-acetylmuramoyl-L-alanyl-D-glutamate => UDP-N-acetylmuramoyl-L-alanyl-gamma-D-glutamyl-meso-2,6-diaminopimelate. ATP + UDP-N-acetylmuramoyl-L-alanyl-D-glutamate + meso-2,6-Diaminoheptanedioate <=> ADP + Orthophosphate + UDP-N-acetylmuramoyl-L-alanyl-gamma-D-glutamyl-meso-2,6-diaminopimelate (R02788, EC 6.3.2.13). Catalysed by UDP-N-acetylmuramoyl-L-alanyl-D-glutamate--2,6-diaminopimelate ligase: LMZ02_26280.
UDP-N-acetylmuramoyl-L-alanyl-gamma-D-glutamyl-meso-2,6-diaminopimelate + D-Alanyl-D-alanine => UDP-N-acetylmuramoyl-L-alanyl-D-glutamyl-6-carboxy-L-lysyl-D-alanyl-D-alanine. ATP + UDP-N-acetylmuramoyl-L-alanyl-gamma-D-glutamyl-meso-2,6-diaminopimelate + D-Alanyl-D-alanine <=> ADP + Orthophosphate + UDP-N-acetylmuramoyl-L-alanyl-D-glutamyl-6-carboxy-L-lysyl-D-alanyl-D-alanine (R04617, EC 6.3.2.10). Catalysed by UDP-N-acetylmuramoyl-tripeptide--D-alanyl-D-alanine ligase: LMZ02_26275.
UDP-N-acetylmuramoyl-L-alanyl-D-glutamyl-6-carboxy-L-lysyl-D-alanyl-D-alanine + di-trans,poly-cis-Undecaprenyl phosphate => Undecaprenyl-diphospho-N-acetylmuramoyl-L-alanyl-D-glutamyl-meso-2,6-diaminopimeloyl-D-alanyl-D-alanine. UDP-N-acetylmuramoyl-L-alanyl-D-glutamyl-6-carboxy-L-lysyl-D-alanyl-D-alanine + di-trans,poly-cis-Undecaprenyl phosphate <=> UMP + Undecaprenyl-diphospho-N-acetylmuramoyl-L-alanyl-D-glutamyl-meso-2,6-diaminopimeloyl-D-alanyl-D-alanine (R05630, EC 2.7.8.13). Catalysed by phospho-N-acetylmuramoyl-pentapeptide-transferase: mraY.
Undecaprenyl-diphospho-N-acetylmuramoyl-L-alanyl-D-glutamyl-meso-2,6-diaminopimeloyl-D-alanyl-D-alanine => Undecaprenyl-diphospho-N-acetylmuramoyl-(N-acetylglucosamine)-L-alanyl-D-glutamyl-meso-2,6-diaminopimeloyl-D-alanyl-D-alanine. Undecaprenyl-diphospho-N-acetylmuramoyl-L-alanyl-D-glutamyl-meso-2,6-diaminopimeloyl-D-alanyl-D-alanine + UDP-N-acetyl-alpha-D-glucosamine <=> Undecaprenyl-diphospho-N-acetylmuramoyl-(N-acetylglucosamine)-L-alanyl-D-glutamyl-meso-2,6-diaminopimeloyl-D-alanyl-D-alanine + UDP (R05032, EC 2.4.1.227). Catalysed by UDP-N-acetylglucosamine--N-acetylmuramyl-(pentapeptide) pyrophosphoryl-undecaprenol N-acetylglucosamine transferase: murG.
trans,trans-Farnesyl diphosphate => di-trans,poly-cis-Undecaprenyl diphosphate. trans,trans-Farnesyl diphosphate + 8 Isopentenyl diphosphate <=> di-trans,poly-cis-Undecaprenyl diphosphate + 8 Diphosphate (R06447, EC 2.5.1.31). Catalysed by undecaprenyl diphosphate synthase: LMZ02_23350.
di-trans,poly-cis-Undecaprenyl diphosphate => di-trans,poly-cis-Undecaprenyl phosphate. di-trans,poly-cis-Undecaprenyl diphosphate + H2O <=> di-trans,poly-cis-Undecaprenyl phosphate + Orthophosphate (R05627, EC 3.6.1.27). Catalysed by undecaprenyl-diphosphatase: LMZ02_13890.

Other genes on the map:
ftsW (LMZ02_25775): putative lipid II flippase FtsW [K03588; EC 2.4.99.28]
spoVE (LMZ02_26260): stage V sporulation protein E [K03588; EC 2.4.99.28]
LMZ02_02645: zinc D-Ala-D-Ala carboxypeptidase [K07260; EC 3.4.17.14]
LMZ02_03790: zinc D-Ala-D-Ala carboxypeptidase [K07260; EC 3.4.17.14]
